# Methane metabolism - Aerococcus sanguinicola
KEGG pathway asan00680
Organism: Aerococcus sanguinicola (Prokaryotes > Bacteria > Bacilli > Aerococcus)
The steps and any description are KEGG's general ones. This genome's genes are matched to them by orthology.
Class: Metabolism > Energy metabolism

## Formaldehyde assimilation, ribulose monophosphate pathway (module M00345, partly present)
1) D-Ribulose 5-phosphate + Formaldehyde => D-arabino-Hex-3-ulose 6-phosphate. Reaction R05338. No gene is listed for this step.
2) D-arabino-Hex-3-ulose 6-phosphate => D-Fructose 6-phosphate. Reaction R05339. No gene is listed for this step.
3) D-Fructose 6-phosphate => D-Fructose 1,6-bisphosphate. ATP + D-Fructose 6-phosphate <=> ADP + D-Fructose 1,6-bisphosphate (R00756, EC 2.7.1.11). Catalysed by 6-phosphofructokinase 1: AWM72_01230.
4) D-Fructose 1,6-bisphosphate <=> D-Glyceraldehyde 3-phosphate. D-Fructose 1,6-bisphosphate <=> Glycerone phosphate + D-Glyceraldehyde 3-phosphate (R01068, EC 4.1.2.13). Catalysed by fructose-bisphosphate aldolase, class I: AWM72_08465; fructose-bisphosphate aldolase, class II: AWM72_06160.

## Further reactions
  Glycine => L-Serine. 5,10-Methylenetetrahydrofolate + Glycine + H2O <=> Tetrahydrofolate + L-Serine (R00945, EC 2.1.2.1). Catalysed by glycine hydroxymethyltransferase: glyA (AWM72_04010).
  2-Phospho-D-glycerate <=> Phosphoenolpyruvate. 2-Phospho-D-glycerate <=> Phosphoenolpyruvate + H2O (R00658, EC 4.2.1.11). Catalysed by enolase 1/2/3: eno (AWM72_08990).
  Acetate <=> Acetyl phosphate. ATP + Acetate <=> ADP + Acetyl phosphate (R00315, EC 2.7.2.1). Catalysed by acetate kinase: AWM72_00810.
  Acetyl phosphate <=> Acetyl-CoA. Acetyl-CoA + Orthophosphate <=> CoA + Acetyl phosphate (R00230, EC 2.3.1.8). Catalysed by phosphate acetyltransferase: eutD (AWM72_07605).
  Dimethylamine => 2-(Methylthio)ethanesulfonate. Dimethylamine + Coenzyme M <=> 2-(Methylthio)ethanesulfonate + Methylamine (R09999, EC 2.1.1.247, 2.1.1.249). Catalysed by dimethylamine corrinoid protein: AWM72_06460.
  D-Fructose 1,6-bisphosphate => D-Fructose 6-phosphate. D-Fructose 1,6-bisphosphate + H2O <=> D-Fructose 6-phosphate + Orthophosphate (R00762, EC 3.1.3.11). Catalysed by fructose-1,6-bisphosphatase III: AWM72_08940.
  L-Serine => 5,10-Methylenetetrahydromethanopterin. L-Serine + 5,6,7,8-Tetrahydromethanopterin <=> 5,10-Methylenetetrahydromethanopterin + Glycine + H2O (R09099, EC 2.1.2.1). Catalysed by glycine hydroxymethyltransferase: glyA.
  2-Phospho-D-glycerate <=> 3-Phospho-D-glycerate (R01518, EC 5.4.2.11). Catalysed by 2,3-bisphosphoglycerate-dependent phosphoglycerate mutase: gpmA (AWM72_03225), gpmA (AWM72_07820).
  S-(Hydroxymethyl)glutathione => S-Formylglutathione. S-(Hydroxymethyl)glutathione + NAD+ <=> S-Formylglutathione + NADH + H+ (R06983, EC 1.1.1.284). Catalysed by S-(hydroxymethyl)glutathione dehydrogenase / alcohol dehydrogenase: AWM72_03030.
  S-Formylglutathione => Formate. S-Formylglutathione + H2O <=> Formate + Glutathione (R00527, EC 3.1.2.12). Catalysed by S-formylglutathione hydrolase: AWM72_03025.
